Glycerophospholipid metabolism in Treponema socranskii subsp paredis ATCC 35535
Subsystem of AGORA2 Treponema socranskii subsp paredis ATCC 35535, a genome-scale metabolic model of Treponema socranskii subsp paredis ATCC 35535, version 2.01. It holds 123 reactions and 11 genes.

- 1-acyl-sn-glycerol 3-phosphate(2-) + Dodecanoyl-ACP (n-C12:0ACP) → acyl carrier protein + 1,2-didodecanoyl-sn-glycerol 3-phosphate in the cytosol. 1-tetradecanoyl-sn-glycerol 3-phosphate O-acyltransferase (n-C12:0) (EC 2.3.1.51), encoded by HMPREF1221_RS04580. MetaNetX MNXR68311.
- 2-methylbutanoyl-CoA(4-) + acyl carrier protein ⇌ 2-methylbutanoyl-ACP,2-methylbutyryl-ACP + CoA in the cytosol. 2-methylbutanoyl-CoA[acyl-carrier-protein] transferase (EC 2.3.1.180), encoded by HMPREF1221_RS07165. MetaNetX MNXR53357.
- 14-methyl-hexa-decanoyl-ACP + CoA ⇌ acyl carrier protein + fa12coa,Anteiso-C17:0 CoA Anteisoheptadecanoyl-CoA in the cytosol. 14-methyl-hexa-decanoyl-ACP[acyl-carrier-protein] transferase (EC 2.3.1.180), encoded by HMPREF1221_RS07165. MetaNetX MNXR53361.
- 12-methyl-tetra-decanoyl-ACP + CoA ⇌ acyl carrier protein + fa4coa,Anteiso-C15:0 CoA Anteisopentadecanoyl-CoA in the cytosol. 12-methyl-tetra-decanoyl-ACP[acyl-carrier-protein] transferase (EC 2.3.1.180), encoded by HMPREF1221_RS07165. MetaNetX MNXR53360.
- acyl carrier protein + isobutyryl-CoA(4-) ⇌ 2-methylpropionyl-ACP,isobutyryl-ACP + CoA in the cytosol. 2-methylpropionyl-CoA[acyl-carrier-protein] transferase (EC 2.3.1.180), encoded by HMPREF1221_RS07165. MetaNetX MNXR53359.
- 14-methyl-pentadecanoyl-ACP + CoA ⇌ acyl carrier protein + fa6coa,Iso-C16:0 CoA Isohexadecanoyl-CoA in the cytosol. 14-methyl-pentadecanoyl-ACP[acyl-carrier-protein] transferase (EC 2.3.1.180), encoded by HMPREF1221_RS07165. MetaNetX MNXR53365.
- 15-methyl-hexa-decanoyl-ACP + CoA ⇌ acyl carrier protein + fa11coa, Iso-C17:0 CoA Isoheptadecanoyl-CoA in the cytosol. 15-methyl-hexa-decanoyl-ACP[acyl-carrier-protein] transferase (EC 2.3.1.180), encoded by HMPREF1221_RS07165. MetaNetX MNXR53363.
- 13-methyl-tetra-decanoyl-ACP + CoA ⇌ acyl carrier protein + fa3coa,Iso-C15:0 CoA Isopentadecanoyl-CoA in the cytosol. 13-methyl-tetra-decanoyl-ACP[acyl-carrier-protein] transferase (EC 2.3.1.180), encoded by HMPREF1221_RS07165. MetaNetX MNXR53362.
- 12-methyl-tridecanoyl-ACP + CoA ⇌ acyl carrier protein + fa1coa,Iso-C14:0 CoA Isotetradecanoyl-CoA in the cytosol. 12-methyl-tridecanoyl-ACP[acyl-carrier-protein] transferase (EC 2.3.1.180), encoded by HMPREF1221_RS07165. MetaNetX MNXR53364.
- acyl carrier protein + Isovaleryl-CoA ⇌ 3-methylbutanoyl-ACP,isovaleryl-ACP + CoA in the cytosol. 3-methylbutanoyl-CoA[acyl-carrier-protein] transferase (EC 2.3.1.180), encoded by HMPREF1221_RS07165. MetaNetX MNXR53358.
- CoA + Palmitoyl-ACP (n-C16:0ACP) ⇌ acyl carrier protein + Palmitoyl-CoA (n-C16:0CoA) in the cytosol. hexadecanoyl-ACP[acyl-carrier-protein] transferase (EC 2.3.1.180), encoded by HMPREF1221_RS07165. MetaNetX MNXR78083.
- CoA + Octadecanoyl-ACP (n-C18:0ACP) ⇌ acyl carrier protein + Stearoyl-CoA (n-C18:0CoA) in the cytosol. stearyl-ACP[acyl-carrier-protein] transferase (EC 2.3.1.180), encoded by HMPREF1221_RS07165. MetaNetX MNXR53368.
- CoA + Myristoyl-ACP (n-C14:0ACP) ⇌ acyl carrier protein + Tetradecanoyl-CoA (n-C14:0CoA) in the cytosol. tetradecanoyl-ACP[acyl-carrier-protein] transferase (EC 2.3.1.180), encoded by HMPREF1221_RS07165. MetaNetX MNXR53366.
- 1-tetradecanoyl-sn-glycerol 3-phosphate + Tetradecanoyl-CoA (n-C14:0CoA) → CoA + 1,2-ditetradecanoyl-sn-glycerol 3-phosphate in the cytosol. myristoyl-1-acylglycerol-3-phosphate O-acyltransferase (EC 2.3.1.51), encoded by HMPREF1221_RS04580. MetaNetX MNXR94333.
- CTP + H+ + 1,2-ditetradecanoyl-sn-glycerol 3-phosphate → CDP-1,2-ditetradecanoylglycerol + Diphosphate in the cytosol. CDP-diacylglycerol synthetase (n-C14:0) (EC 2.7.7.41), encoded by HMPREF1221_RS02390 or HMPREF1221_RS11215. MetaNetX MNXR82152.
- CDP-1,2-ditetradecanoylglycerol + Glycerol 3-phosphate → CMP + H+ + Phosphatidylglycerophosphate (ditetradecanoyl, n-C14:0) in the cytosol. Phosphatidylglycerol synthase (n-C14:0) (EC 2.7.8.5), encoded by HMPREF1221_RS08840. MetaNetX MNXR69693.
- 1-octadecanoyl-sn-glycerol 3-phosphate + Stearoyl-CoA (n-C18:0CoA) → CoA + 1,2-dioctadecanoyl-sn-glycerol 3-phosphate in the cytosol. stearoyl-1-acylglycerol-3-phosphate O-acyltransferase (EC 2.3.1.51), encoded by HMPREF1221_RS04580. MetaNetX MNXR94334.
- CTP + H+ + 1,2-dioctadecanoyl-sn-glycerol 3-phosphate → CDP-1,2-dioctadecanoylglycerol + Diphosphate in the cytosol. CDP-diacylglycerol synthetase (n-C18:0) (EC 2.7.7.41), encoded by HMPREF1221_RS11215 or HMPREF1221_RS02390. MetaNetX MNXR82154.
- CDP-1,2-dioctadecanoylglycerol + Glycerol 3-phosphate → CMP + H+ + Phosphatidylglycerophosphate (dioctadecanoyl, n-C18:0) in the cytosol. Phosphatidylglycerol synthase (n-C18:0) (EC 2.7.8.5), encoded by HMPREF1221_RS08840. MetaNetX MNXR69698.
- H2O + Phosphatidylglycerophosphate (dioctadecanoyl, n-C18:0) → Phosphatidylglycerol (dioctadecanoyl, n-C18:0) + phosphate in the cytosol. phosphatidylglycerol phosphate phosphatase (n-C18:0) (EC 3.1.3.27), no gene assigned. MetaNetX MNXR69686.
- 2 Phosphatidylglycerol (dioctadecanoyl, n-C18:0) ⇌ cardiolipin (tetraoctadecanoyl, n-C18:0) + Glycerol in the cytosol. stearoyl-cardiolipin synthase (EC 2.7.8.-), encoded by HMPREF1221_RS06680. MetaNetX MNXR80555.
- 2 Phosphatidylglycerol (ditetradecanoyl, n-C14:0) ⇌ cardiolipin (tetratetradecanoyl, n-C14:0) + Glycerol in the cytosol. myristoyl-cardiolipin synthase (EC 2.7.8.-), encoded by HMPREF1221_RS06680. MetaNetX MNXR94338.
- 2 Phosphatidylglycerol (dihexadecanoyl, n-C16:0) ⇌ cardiolipin (tetrahexadecanoyl, n-C16:0) + Glycerol in the cytosol. palmitoyl-cardiolipin synthase (EC 2.7.8.-), encoded by HMPREF1221_RS06680. MetaNetX MNXR80553.
- 2 Phosphatidylglycerol (12-methyl-tetradecanoyl, anteiso-C15) ⇌ cardiolipin (12-methyl-tetradecanoyl, anteiso-C15) + Glycerol in the cytosol. anteisopentadecanoyl-cardiolipin synthase (EC 2.7.8.-), encoded by HMPREF1221_RS06680. MetaNetX MNXR80560.
- 2 Phosphatidylglycerol (14-methyl-hexadecanoyl, anteiso-C17) ⇌ cardiolipin (14-methyl-hexadecanoyl, anteiso-C17) + Glycerol in the cytosol. anteisoheptadecanoyl-cardiolipin synthase (EC 2.7.8.-), encoded by HMPREF1221_RS06680. MetaNetX MNXR80557.
- 2 Phosphatidylglycerol (12-methyltridecanoyl, iso-C14) ⇌ cardiolipin (12-methyl-tridecanoyl, iso-C14) + Glycerol in the cytosol. isotetradecanoyl-cardiolipin synthase (EC 2.7.8.-), encoded by HMPREF1221_RS06680. MetaNetX MNXR80558.
- 2 Phosphatidylglycerol (13-methyltetradecanoyl, iso-C15) ⇌ cardiolipin (13-methyl-tetradecanoyl, iso-C15) + Glycerol in the cytosol. isopentadecanoyl-cardiolipin synthase (EC 2.7.8.-), encoded by HMPREF1221_RS06680. MetaNetX MNXR80559.
- 2 Phosphatidylglycerol (14-methylpentadecanoyl, iso-C16) ⇌ cardiolipin (14-methyl-pentadecanoyl, iso-C16) + Glycerol in the cytosol. isohexadecanoyl-cardiolipin synthase (EC 2.7.8.-), encoded by HMPREF1221_RS06680. MetaNetX MNXR80561.
- 2 Phosphatidylglycerol (15-methyl-hexadecanoyl, iso-C17) ⇌ cardiolipin (15-methyl-hexadecanoyl, iso-C17) + Glycerol in the cytosol. isoheptadecanoyl-cardiolipin synthase (EC 2.7.8.-), encoded by HMPREF1221_RS06680. MetaNetX MNXR80556.
- ATP + Glycerol → ADP + Glycerol 3-phosphate + H+ in the cytosol. Glycerol Kinase (EC 2.7.1.30), encoded by HMPREF1221_RS06055. Rhea 21647; KEGG R00847; MetaNetX MNXR100348.
- Glycerol 3-phosphate + Octadecanoyl-ACP (n-C18:0ACP) → 1-octadecanoyl-sn-glycerol 3-phosphate + acyl carrier protein in the cytosol. glycerol-3-phosphate acyltransferase (C18:0) (EC 2.3.1.15), no gene assigned. MetaNetX MNXR82926.
- 1-octadecanoyl-sn-glycerol 3-phosphate + Octadecanoyl-ACP (n-C18:0ACP) → acyl carrier protein + 1,2-dioctadecanoyl-sn-glycerol 3-phosphate in the cytosol. 1-octadecanoyl-sn-glycerol 3-phosphate O-acyltransferase (n-C18:0) (EC 2.3.1.51), encoded by HMPREF1221_RS04580. MetaNetX MNXR81586.
- 1-octadecanoyl-sn-glycerol 3-phosphate + H2O → Glycerol 3-phosphate + H+ + octadecanoate (n-C18:0) in the cytosol. Lysophospholipase L1 (2-acylglycerophosphotidate, n-C18:0) (EC 3.1.1.5), encoded by HMPREF1221_RS02215. MetaNetX MNXR69336.
- fa12coa,Anteiso-C17:0 CoA Anteisoheptadecanoyl-CoA + Glycerol 3-phosphate → 1-anteisoheptadecanoyl-sn-glycerol 3-phosphate (14-methyl-hexadecanoyl, anteiso-C17) + CoA in the cytosol. anteisoheptadecanoyl-glycerol-3-phosphate O-acyltransferase (EC 2.3.1.15), no gene assigned. MetaNetX MNXR28663.
- 1-anteisoheptadecanoyl-sn-glycerol 3-phosphate (14-methyl-hexadecanoyl, anteiso-C17) + fa12coa,Anteiso-C17:0 CoA Anteisoheptadecanoyl-CoA → CoA + 1,2-dianteisoheptadecanoyl-sn-glycerol 3-phosphate (14-methyl-hexadecanoyl, anteiso-C17) in the cytosol. anteisoheptadecanoyl-1-acylglycerol-3-phosphate O-acyltransferase (EC 2.3.1.51), encoded by HMPREF1221_RS04580. MetaNetX MNXR28671.
- CTP + H+ + 1,2-dianteisoheptadecanoyl-sn-glycerol 3-phosphate (14-methyl-hexadecanoyl, anteiso-C17) → CDP-1,2-dianteisoheptadecanoylglycerol (14-methyl-hexadecanoyl, anteiso-C17) + Diphosphate in the cytosol. anteisoheptadecanoyl-phosphatidate cytidylyltransferase (EC 2.7.7.41), encoded by HMPREF1221_RS02390 or HMPREF1221_RS11215. MetaNetX MNXR80502.
- CDP-1,2-dianteisoheptadecanoylglycerol (14-methyl-hexadecanoyl, anteiso-C17) + Glycerol 3-phosphate → CMP + H+ + Phosphatidylglycerophosphate (14-methyl-hexadecanoyl, anteiso-C17) in the cytosol. anteisoheptadecanoyl-CDPdiacylglycerolsn-glycerol-3-phosphate 3-phosphatidyltransferase (EC 2.7.8.5), encoded by HMPREF1221_RS08840. MetaNetX MNXR28717.
- H2O + Phosphatidylglycerophosphate (14-methyl-hexadecanoyl, anteiso-C17) → Phosphatidylglycerol (14-methyl-hexadecanoyl, anteiso-C17) + phosphate in the cytosol. anteisoheptadecanoyl-Phosphatidylglycerophosphate phosphohydrolase (EC 3.1.3.27), no gene assigned. MetaNetX MNXR28723.
- CDP-1,2-dianteisoheptadecanoylglycerol (14-methyl-hexadecanoyl, anteiso-C17) + L-serine → CMP + H+ + Phosphatidylserine (14-methyl-hexadecanoyl, anteiso-C17) in the cytosol. anteisoheptadecanoyl-CDPdiacylglycerol-serine O-phosphatidyltransferase (EC 2.7.8.8), no gene assigned. MetaNetX MNXR28684.
- H+ + Phosphatidylserine (14-methyl-hexadecanoyl, anteiso-C17) → CO2 + Phosphatidylethanolamine (14-methyl-hexadecanoyl, anteiso-C17) in the cytosol. anteisoheptadecanoyl-phosphatidylserine decarboxylase (EC 4.1.1.65), no gene assigned. MetaNetX MNXR28690.
- Glycerol 3-phosphate + fa11coa, Iso-C17:0 CoA Isoheptadecanoyl-CoA → 1-isoheptadecanoyl-sn-glycerol 3-phosphate (15-methyl-hexadecanoyl, iso-C17) + CoA in the cytosol. isoheptadecanoyl-glycerol-3-phosphate O-acyltransferase (EC 2.3.1.15), no gene assigned. MetaNetX MNXR28662.
- 1-isoheptadecanoyl-sn-glycerol 3-phosphate (15-methyl-hexadecanoyl, iso-C17) + fa11coa, Iso-C17:0 CoA Isoheptadecanoyl-CoA → CoA + 1,2-diisoheptadecanoyl-sn-glycerol 3-phosphate (15-methyl-hexadecanoyl, iso-C17) in the cytosol. isoheptadecanoyl-1-acylglycerol-3-phosphate O-acyltransferase (EC 2.3.1.51), encoded by HMPREF1221_RS04580. MetaNetX MNXR28672.
- CTP + H+ + 1,2-diisoheptadecanoyl-sn-glycerol 3-phosphate (15-methyl-hexadecanoyl, iso-C17) → CDP-1,2-diisoheptadecanoylglycerol (15-methyl-hexadecanoyl, iso-C17) + Diphosphate in the cytosol. isoheptadecanoyl-phosphatidate cytidylyltransferase (EC 2.7.7.41), encoded by HMPREF1221_RS02390 or HMPREF1221_RS11215. MetaNetX MNXR80501.
- CDP-1,2-diisoheptadecanoylglycerol (15-methyl-hexadecanoyl, iso-C17) + Glycerol 3-phosphate → CMP + H+ + Phosphatidylglycerophosphate (15-methyl-hexadecanoyl, iso-C17) in the cytosol. isoheptadecanoyl-CDPdiacylglycerolsn-glycerol-3-phosphate 3-phosphatidyltransferase (EC 2.7.8.5), encoded by HMPREF1221_RS08840. MetaNetX MNXR28716.
- H2O + Phosphatidylglycerophosphate (15-methyl-hexadecanoyl, iso-C17) → Phosphatidylglycerol (15-methyl-hexadecanoyl, iso-C17) + phosphate in the cytosol. isoheptadecanoyl-Phosphatidylglycerophosphate phosphohydrolase (EC 3.1.3.27), no gene assigned. MetaNetX MNXR28722.
- CDP-1,2-diisoheptadecanoylglycerol (15-methyl-hexadecanoyl, iso-C17) + L-serine → CMP + H+ + Phosphatidylserine (15-methyl-hexadecanoyl, iso-C17) in the cytosol. isoheptadecanoyl-CDPdiacylglycerol-serine O-phosphatidyltransferase (EC 2.7.8.8), no gene assigned. MetaNetX MNXR28683.
- H+ + Phosphatidylserine (15-methyl-hexadecanoyl, iso-C17) → CO2 + Phosphatidylethanolamine (15-methyl-hexadecanoyl, iso-C17) in the cytosol. isoheptadecanoyl-phosphatidylserine decarboxylase (EC 4.1.1.65), no gene assigned. MetaNetX MNXR28689.
- Glycerol 3-phosphate + NAD+ ⇌ Dihydroxyacetone phosphate + H+ + NADH in the cytosol. Glycerol-3-Phosphate Dehydrogenase (NAD) (EC 1.1.1.94), encoded by HMPREF1221_RS11245. MetaNetX MNXR2438.
- Glycerol 3-phosphate + NADP+ → Dihydroxyacetone phosphate + H+ + NADPH in the cytosol. glycerol-3-phosphate dehydrogenase (NADP) (EC 1.1.1.94), encoded by HMPREF1221_RS11245. Rhea 11099; KEGG R00844; MetaNetX MNXR99877.
- CDP-1,2-didodecanoylglycerol + Glycerol 3-phosphate → CMP + H+ + Phosphatidylglycerophosphate (didodecanoyl, n-C12:0) in the cytosol. Phosphatidylglycerol synthase (n-C12:0) (EC 2.7.8.5), encoded by HMPREF1221_RS08840. MetaNetX MNXR69692.
- CDP-1,2-ditetradec-7-enoylglycerol + Glycerol 3-phosphate → CMP + H+ + Phosphatidylglycerophosphate (ditetradec-7-enoyl, n-C14:1) in the cytosol. Phosphatidylglycerol synthase (n-C14:1) (EC 2.7.8.5), encoded by HMPREF1221_RS08840. MetaNetX MNXR69694.
- CDP-1,2-dihexadecanoylglycerol + Glycerol 3-phosphate → CMP + H+ + Phosphatidylglycerophosphate (dihexadecanoyl, n-C16:0) in the cytosol. Phosphatidylglycerol synthase (n-C16:0) (EC 2.7.8.5), encoded by HMPREF1221_RS08840. MetaNetX MNXR69695.
- CDP-1,2-dihexadec-9-enoylglycerol + Glycerol 3-phosphate → CMP + H+ + Phosphatidylglycerophosphate (dihexadec-9-enoyl, n-C16:1) in the cytosol. Phosphatidylglycerol synthase (n-C16:1) (EC 2.7.8.5), encoded by HMPREF1221_RS08840. MetaNetX MNXR69697.
- CDP-1,2-dioctadec-11-enoylglycerol + Glycerol 3-phosphate → CMP + H+ + Phosphatidylglycerophosphate (dioctadec-11-enoyl, n-C18:1) in the cytosol. Phosphatidylglycerol synthase (n-C18:1) (EC 2.7.8.5), encoded by HMPREF1221_RS08840. MetaNetX MNXR69699.
- CDP-1,2-dianteisopentadecanoylglycerol (12-methyl-tetradecanoyl, anteiso-C15) + Glycerol 3-phosphate → CMP + H+ + Phosphatidylglycerophosphate (12-methyl-tetradecanoyl, anteiso-C15) in the cytosol. anteisopentadecanoyl-CDPdiacylglycerolsn-glycerol-3-phosphate 3-phosphatidyltransferase (EC 2.7.8.5), encoded by HMPREF1221_RS08840. MetaNetX MNXR28720.
- CDP-1,2-diisotetradecanoylglycerol (12-methyl-tridecanoyl, iso-C14) + Glycerol 3-phosphate → CMP + H+ + Phosphatidylglycerophosphate (12-methyltridecanoyl, iso-C14) in the cytosol. isotetradecanoyl-CDPdiacylglycerolsn-glycerol-3-phosphate 3-phosphatidyltransferase (EC 2.7.8.5), encoded by HMPREF1221_RS08840. MetaNetX MNXR28718.
- CDP-1,2-diisopentadecanoylglycerol (13-methyl-tetradecanoyl, iso-C15) + Glycerol 3-phosphate → CMP + H+ + Phosphatidylglycerophosphate (13-methyltetradecanoyl, iso-C15) in the cytosol. isopentadecanoyl-CDPdiacylglycerolsn-glycerol-3-phosphate 3-phosphatidyltransferase (EC 2.7.8.5), encoded by HMPREF1221_RS08840. MetaNetX MNXR28719.
- CDP-1,2-diisohexadecanoylglycerol (14-methyl-pentadecanoyl, iso-C16) + Glycerol 3-phosphate → CMP + H+ + Phosphatidylglycerophosphate (14-methylpentadecanoyl, iso-C16) in the cytosol. isohexadecanoyl-CDPdiacylglycerolsn-glycerol-3-phosphate 3-phosphatidyltransferase (EC 2.7.8.5), encoded by HMPREF1221_RS08840. MetaNetX MNXR28721.
- CDP-1,2-dioctadecanoylglycerol + L-serine → CMP + H+ + phosphatidylserine (dioctadecanoyl, n-C18:0) in the cytosol. Phosphatidylserine syntase (n-C18:0) (EC 2.7.8.8), no gene assigned. MetaNetX MNXR69817.
- H+ + phosphatidylserine (dioctadecanoyl, n-C18:0) → CO2 + phosphatidylethanolamine (dioctadecanoyl, n-C18:0) in the cytosol. Phosphatidylserine decarboxylase (n-C18:0) (EC 4.1.1.65), no gene assigned. MetaNetX MNXR69806.
- 1-hexadecanoyl-sn-glycerol 3-phosphate + Palmitoyl-CoA (n-C16:0CoA) → CoA + 1,2-dihexadecanoyl-sn-glycerol 3-phosphate in the cytosol. palmitoyl-1-acylglycerol-3-phosphate O-acyltransferase (EC 2.3.1.51), encoded by HMPREF1221_RS04580. MetaNetX MNXR94332.
- CTP + H+ + 1,2-dihexadecanoyl-sn-glycerol 3-phosphate → CDP-1,2-dihexadecanoylglycerol + Diphosphate in the cytosol. CDP-diacylglycerol synthetase (n-C16:0) (EC 2.7.7.41), encoded by HMPREF1221_RS02390 or HMPREF1221_RS11215. MetaNetX MNXR82153.
- 1-isotetradecanoyl-sn-glycerol 3-phosphate (12-methyl-tridecanoyl, iso-C14) + fa1coa,Iso-C14:0 CoA Isotetradecanoyl-CoA → CoA + H+ + 1,2-diisotetradecanoyl-sn-glycerol 3-phosphate (12-methyl-tridecanoyl, iso-C14) in the cytosol. isotetradecanoyl-1-acylglycerol-3-phosphate O-acyltransferase (EC 2.3.1.51), encoded by HMPREF1221_RS04580. MetaNetX MNXR28673.
- CTP + H+ + 1,2-diisotetradecanoyl-sn-glycerol 3-phosphate (12-methyl-tridecanoyl, iso-C14) → CDP-1,2-diisotetradecanoylglycerol (12-methyl-tridecanoyl, iso-C14) + Diphosphate in the cytosol. isotetradecanoyl-phosphatidate cytidylyltransferase (EC 2.7.7.41), encoded by HMPREF1221_RS02390 or HMPREF1221_RS11215. MetaNetX MNXR80503.
- 1-isopentadecanoyl-sn-glycerol 3-phosphate (13-methyl-tetradecanoyl, iso-C15) + fa3coa,Iso-C15:0 CoA Isopentadecanoyl-CoA → CoA + H+ + 1,2-diisopentadecanoyl-sn-glycerol 3-phosphate (13-methyl-tetradecanoyl, iso-C15) in the cytosol. isopentadecanoyl-1-acylglycerol-3-phosphate O-acyltransferase (EC 2.3.1.51), encoded by HMPREF1221_RS04580. MetaNetX MNXR28674.
- CTP + H+ + 1,2-diisopentadecanoyl-sn-glycerol 3-phosphate (13-methyl-tetradecanoyl, iso-C15) → CDP-1,2-diisopentadecanoylglycerol (13-methyl-tetradecanoyl, iso-C15) + Diphosphate in the cytosol. isopentadecanoyl-phosphatidate cytidylyltransferase (EC 2.7.7.41), encoded by HMPREF1221_RS11215 or HMPREF1221_RS02390. MetaNetX MNXR80504.
- 1-isohexadecanoyl-sn-glycerol 3-phosphate (14-methyl-pentadecanoyl, iso-C16) + fa6coa,Iso-C16:0 CoA Isohexadecanoyl-CoA → CoA + H+ + 1,2-diisohexadecanoyl-sn-glycerol 3-phosphate (14-methyl-pentadecanoyl, iso-C16) in the cytosol. isohexadecanoyl-1-acylglycerol-3-phosphate O-acyltransferase (EC 2.3.1.51), encoded by HMPREF1221_RS04580. MetaNetX MNXR28676.
- CTP + H+ + 1,2-diisohexadecanoyl-sn-glycerol 3-phosphate (14-methyl-pentadecanoyl, iso-C16) → CDP-1,2-diisohexadecanoylglycerol (14-methyl-pentadecanoyl, iso-C16) + Diphosphate in the cytosol. isohexadecanoyl-phosphatidate cytidylyltransferase (EC 2.7.7.41), encoded by HMPREF1221_RS11215 or HMPREF1221_RS02390. MetaNetX MNXR80506.
- 1-anteisopentadecanoyl-sn-glycerol 3-phosphate (12-methyl-tetradecanoyl, anteiso-C15) + fa4coa,Anteiso-C15:0 CoA Anteisopentadecanoyl-CoA → CoA + H+ + 1,2-dianteisopentadecanoyl-sn-glycerol 3-phosphate (12-methyl-tetradecanoyl, anteiso-C15) in the cytosol. anteisopentadecanoyl-1-acylglycerol-3-phosphate O-acyltransferase (EC 2.3.1.51), encoded by HMPREF1221_RS04580. MetaNetX MNXR28675.
- CTP + H+ + 1,2-dianteisopentadecanoyl-sn-glycerol 3-phosphate (12-methyl-tetradecanoyl, anteiso-C15) → CDP-1,2-dianteisopentadecanoylglycerol (12-methyl-tetradecanoyl, anteiso-C15) + Diphosphate in the cytosol. anteisopentadecanoyl-phosphatidate cytidylyltransferase (EC 2.7.7.41), encoded by HMPREF1221_RS02390 or HMPREF1221_RS11215. MetaNetX MNXR80505.
- CTP + H+ + 1,2-didodecanoyl-sn-glycerol 3-phosphate → CDP-1,2-didodecanoylglycerol + Diphosphate in the cytosol. CDP-diacylglycerol synthetase (n-C12:0) (EC 2.7.7.41), encoded by HMPREF1221_RS02390 or HMPREF1221_RS11215. MetaNetX MNXR68647.
- 1-tetradecanoyl-sn-glycerol 3-phosphate + Myristoyl-ACP (n-C14:0ACP) → acyl carrier protein + 1,2-ditetradecanoyl-sn-glycerol 3-phosphate in the cytosol. 1-tetradecanoyl-sn-glycerol 3-phosphate O-acyltransferase (n-C14:0) (EC 2.3.1.51), encoded by HMPREF1221_RS04580. MetaNetX MNXR81582.
- 1-tetradec-7-enoyl-sn-glycerol 3-phosphate + cis-tetradec-7-enoyl-[acyl-carrier protein] (n-C14:1) → acyl carrier protein + 1,2-ditetradec-7-enoyl-sn-glycerol 3-phosphate in the cytosol. 1-tetradec-7-enoyl-sn-glycerol 3-phosphate O-acyltransferase (n-C14:1) (EC 2.3.1.51), encoded by HMPREF1221_RS04580. MetaNetX MNXR68313.
- CTP + H+ + 1,2-ditetradec-7-enoyl-sn-glycerol 3-phosphate → CDP-1,2-ditetradec-7-enoylglycerol + Diphosphate in the cytosol. CDP-diacylglycerol synthetase (n-C14:1) (EC 2.7.7.41), encoded by HMPREF1221_RS11215 or HMPREF1221_RS02390. MetaNetX MNXR68649.
- 1-hexadecanoyl-sn-glycerol 3-phosphate + Palmitoyl-ACP (n-C16:0ACP) → acyl carrier protein + 1,2-dihexadecanoyl-sn-glycerol 3-phosphate in the cytosol. 1-hexadecanoyl-sn-glycerol 3-phosphate O-acyltransferase (n-C16:0) (EC 2.3.1.51), encoded by HMPREF1221_RS04580. MetaNetX MNXR81583.
- 1-hexadec-9-enoyl-sn-glycerol 3-phosphate + cis-hexadec-9-enoyl-[acyl-carrier protein] (n-C16:1) → acyl carrier protein + 1,2-dihexadec-9-enoyl-sn-glycerol 3-phosphate in the cytosol. 1-hexadec-7-enoyl-sn-glycerol 3-phosphate O-acyltransferase (n-C16:1) (EC 2.3.1.51), encoded by HMPREF1221_RS04580. MetaNetX MNXR81585.
- CTP + H+ + 1,2-dihexadec-9-enoyl-sn-glycerol 3-phosphate → CDP-1,2-dihexadec-9-enoylglycerol + Diphosphate in the cytosol. CDP-diacylglycerol synthetase (n-C16:1) (EC 2.7.7.41), encoded by HMPREF1221_RS02390 or HMPREF1221_RS11215. MetaNetX MNXR68652.
- 1-octadec-11-enoyl-sn-glycerol 3-phosphate + cis-octadec-11-enoyl-[acyl-carrier protein] (n-C18:1) → acyl carrier protein + 1,2-dioctadec-11-enoyl-sn-glycerol 3-phosphate in the cytosol. 1-octadec-7-enoyl-sn-glycerol 3-phosphate O-acyltransferase (n-C18:1) (EC 2.3.1.51), encoded by HMPREF1221_RS04580. MetaNetX MNXR81588.
- CTP + H+ + 1,2-dioctadec-11-enoyl-sn-glycerol 3-phosphate → CDP-1,2-dioctadec-11-enoylglycerol + Diphosphate in the cytosol. CDP-diacylglycerol synthetase (n-C18:1) (EC 2.7.7.41), encoded by HMPREF1221_RS11215 or HMPREF1221_RS02390. MetaNetX MNXR68654.
- sn-Glycero-3-phosphocholine + H2O → Choline + Glycerol 3-phosphate + H+ in the cytosol. Glycerophosphodiester Phosphodiesterase (Glycerophosphocholine) (EC 3.1.4.2, 3.1.4.46), encoded by HMPREF1221_RS08120 or HMPREF1221_RS08530. Rhea 16064; KEGG R01030; MetaNetX MNXR100410.
- 1-acyl-sn-glycerol 3-phosphate(2-) + H2O → laurate + Glycerol 3-phosphate + H+ in the cytosol. Lysophospholipase L1 (2-acylglycerophosphotidate, n-C12:0) (EC 3.1.1.5), encoded by HMPREF1221_RS02215. MetaNetX MNXR3269.
- 1-tetradecanoyl-sn-glycerol 3-phosphate + H2O → Glycerol 3-phosphate + H+ + tetradecanoate (n-C14:0) in the cytosol. Lysophospholipase L1 (2-acylglycerophosphotidate, n-C14:0) (EC 3.1.1.5), encoded by HMPREF1221_RS02215. MetaNetX MNXR3270.
- 1-tetradec-7-enoyl-sn-glycerol 3-phosphate + H2O → Glycerol 3-phosphate + H+ + tetradecenoate (n-C14:1) in the cytosol. Lysophospholipase L1 (2-acylglycerophosphotidate, n-C14:1) (EC 3.1.1.5), encoded by HMPREF1221_RS02215. MetaNetX MNXR69333.
- 1-hexadecanoyl-sn-glycerol 3-phosphate + H2O → Glycerol 3-phosphate + H+ + Hexadecanoate (n-C16:0) in the cytosol. Lysophospholipase L1 (2-acylglycerophosphotidate, n-C16:0) (EC 3.1.1.5), encoded by HMPREF1221_RS02215. MetaNetX MNXR69334.
- 1-hexadec-9-enoyl-sn-glycerol 3-phosphate + H2O → Glycerol 3-phosphate + H+ + Hexadecenoate (n-C16:1) in the cytosol. Lysophospholipase L1 (2-acylglycerophosphotidate, n-C16:1) (EC 3.1.1.5), encoded by HMPREF1221_RS02215. MetaNetX MNXR80380.
- 1-octadec-11-enoyl-sn-glycerol 3-phosphate + H2O → Glycerol 3-phosphate + H+ + octadecenoate (n-C18:1) in the cytosol. Lysophospholipase L1 (2-acylglycerophosphotidate, n-C18:1) (EC 3.1.1.5), encoded by HMPREF1221_RS02215. MetaNetX MNXR69337.
- 1-Acyl-sn-glycero-3-phosphoethanolamine (n-C12:0) + H2O → laurate + sn-Glycero-3-phosphoethanolamine + H+ in the cytosol. Lysophospholipase L1 (2-acylglycerophosphoethanolamine, n-C12:0) (EC 3.1.1.5), encoded by HMPREF1221_RS02215. MetaNetX MNXR94194.
- sn-Glycero-3-phosphoethanolamine + H2O → Ethanolamine + Glycerol 3-phosphate + H+ in the cytosol. Glycerophosphodiester phosphodiesterase (Glycerophosphoethanolamine) (EC 3.1.4.46), encoded by HMPREF1221_RS08530 or HMPREF1221_RS08120. MetaNetX MNXR2803.
- 1-Acyl-sn-glycero-3-phosphoethanolamine (n-C14:0) + H2O → sn-Glycero-3-phosphoethanolamine + H+ + tetradecanoate (n-C14:0) in the cytosol. Lysophospholipase L1 (2-acylglycerophosphoethanolamine, n-C14:0) (EC 3.1.1.5), encoded by HMPREF1221_RS02215. MetaNetX MNXR3277.
- 1-Acyl-sn-glycero-3-phosphoethanolamine (n-C14:1) + H2O → sn-Glycero-3-phosphoethanolamine + H+ + tetradecenoate (n-C14:1) in the cytosol. Lysophospholipase L1 (2-acylglycerophosphoethanolamine, n-C14:1) (EC 3.1.1.5), encoded by HMPREF1221_RS02215. MetaNetX MNXR94195.
- 1-Acyl-sn-glycero-3-phosphoethanolamine (n-C16:0) + H2O → sn-Glycero-3-phosphoethanolamine + H+ + Hexadecanoate (n-C16:0) in the cytosol. Lysophospholipase L1 (2-acylglycerophosphoethanolamine, n-C16:0) (EC 3.1.1.5), encoded by HMPREF1221_RS02215. MetaNetX MNXR3279.
- 1-Acyl-sn-glycero-3-phosphoethanolamine (n-C16:1) + H2O → sn-Glycero-3-phosphoethanolamine + H+ + Hexadecenoate (n-C16:1) in the cytosol. Lysophospholipase L1 (2-acylglycerophosphoethanolamine, n-C16:1) (EC 3.1.1.5), encoded by HMPREF1221_RS02215. MetaNetX MNXR94196.
- 1-Acyl-sn-glycero-3-phosphoethanolamine (n-C18:0) + H2O → sn-Glycero-3-phosphoethanolamine + H+ + octadecanoate (n-C18:0) in the cytosol. Lysophospholipase L1 (2-acylglycerophosphoethanolamine, n-C18:0) (EC 3.1.1.5), encoded by HMPREF1221_RS02215. MetaNetX MNXR80382.
- 1-Acyl-sn-glycero-3-phosphoethanolamine (n-C18:1) + H2O → sn-Glycero-3-phosphoethanolamine + H+ + octadecenoate (n-C18:1) in the cytosol. Lysophospholipase L1 (2-acylglycerophosphoethanolamine, n-C18:1) (EC 3.1.1.5), encoded by HMPREF1221_RS02215. MetaNetX MNXR80383.
- 1-Acyl-sn-glycero-3-phosphoglycerol (n-C12:0) + H2O → laurate + Glycerophosphoglycerol + H+ in the cytosol. Lysophospholipase L1 (2-acylglycerophosphoglycerol, n-C12:0) (EC 3.1.1.5), encoded by HMPREF1221_RS02215. MetaNetX MNXR94197.
- Glycerophosphoglycerol + H2O → Glycerol 3-phosphate + Glycerol + H+ in the cytosol. Glycerophosphodiester phosphodiesterase (Glycerophosphoglycerol) (EC 3.1.4.46), encoded by HMPREF1221_RS08530 or HMPREF1221_RS08120. MetaNetX MNXR69183.
- 1-Acyl-sn-glycero-3-phosphoglycerol (n-C14:0) + H2O → Glycerophosphoglycerol + H+ + tetradecanoate (n-C14:0) in the cytosol. Lysophospholipase L1 (2-acylglycerophosphoglycerol, n-C14:0) (EC 3.1.1.5), encoded by HMPREF1221_RS02215. MetaNetX MNXR94198.
- 1-Acyl-sn-glycero-3-phosphoglycerol (n-C14:1) + H2O → Glycerophosphoglycerol + H+ + tetradecenoate (n-C14:1) in the cytosol. Lysophospholipase L1 (2-acylglycerophosphoglycerol, n-C14:1) (EC 3.1.1.5), encoded by HMPREF1221_RS02215. MetaNetX MNXR94199.
- 1-Acyl-sn-glycero-3-phosphoglycerol (n-C16:0) + H2O → Glycerophosphoglycerol + H+ + Hexadecanoate (n-C16:0) in the cytosol. Lysophospholipase L1 (2-acylglycerophosphoglycerol, n-C16:0) (EC 3.1.1.5), encoded by HMPREF1221_RS02215. MetaNetX MNXR94200.
- 1-Acyl-sn-glycero-3-phosphoglycerol (n-C16:1) + H2O → Glycerophosphoglycerol + H+ + Hexadecenoate (n-C16:1) in the cytosol. Lysophospholipase L1 (2-acylglycerophosphoglycerol, n-C16:1) (EC 3.1.1.5), encoded by HMPREF1221_RS02215. MetaNetX MNXR94201.
- 1-Acyl-sn-glycero-3-phosphoglycerol (n-C18:0) + H2O → Glycerophosphoglycerol + H+ + octadecanoate (n-C18:0) in the cytosol. Lysophospholipase L1 (2-acylglycerophosphoglycerol, n-C18:0) (EC 3.1.1.5), encoded by HMPREF1221_RS02215. MetaNetX MNXR94202.
- 1-Acyl-sn-glycero-3-phosphoglycerol (n-C18:1) + H2O → Glycerophosphoglycerol + H+ + octadecenoate (n-C18:1) in the cytosol. Lysophospholipase L1 (2-acylglycerophosphoglycerol, n-C18:1) (EC 3.1.1.5), encoded by HMPREF1221_RS02215. MetaNetX MNXR69346.
- 2-dodecanoyl-sn-glycerol 3-phosphate + H2O → laurate + Glycerol 3-phosphate + 2 H+ in the cytosol. Lysophospholipase L2 (2-acylglycerophosphotidate, n-C12:0) (EC 3.1.1.5), encoded by HMPREF1221_RS02215. MetaNetX MNXR69347.
- 2-tetradecanoyl-sn-glycerol 3-phosphate + H2O → Glycerol 3-phosphate + 2 H+ + tetradecanoate (n-C14:0) in the cytosol. Lysophospholipase L2 (2-acylglycerophosphotidate, n-C14:0) (EC 3.1.1.5), encoded by HMPREF1221_RS02215. MetaNetX MNXR69348.
- 2-tetradec-7-enoyl-sn-glycerol 3-phosphate + H2O → Glycerol 3-phosphate + 2 H+ + tetradecenoate (n-C14:1) in the cytosol. Lysophospholipase L2 (2-acylglycerophosphotidate, n-C14:1) (EC 3.1.1.5), encoded by HMPREF1221_RS02215. MetaNetX MNXR69349.
- 2-hexadecanoyl-sn-glycerol 3-phosphate + H2O → Glycerol 3-phosphate + 2 H+ + Hexadecanoate (n-C16:0) in the cytosol. Lysophospholipase L2 (2-acylglycerophosphotidate, n-C16:0) (EC 3.1.1.5), encoded by HMPREF1221_RS02215. MetaNetX MNXR83224.
- 2-hexadec-9-enoyl-sn-glycerol 3-phosphate + H2O → Glycerol 3-phosphate + 2 H+ + Hexadecenoate (n-C16:1) in the cytosol. Lysophospholipase L2 (2-acylglycerophosphotidate, n-C16:1) (EC 3.1.1.5), encoded by HMPREF1221_RS02215. MetaNetX MNXR80385.
- 2-octadecanoyl-sn-glycerol 3-phosphate + H2O → Glycerol 3-phosphate + 2 H+ + octadecanoate (n-C18:0) in the cytosol. Lysophospholipase L2 (2-acylglycerophosphotidate, n-C18:0) (EC 3.1.1.5), encoded by HMPREF1221_RS02215. MetaNetX MNXR83225.
- 2-octadec-11-enoyl-sn-glycerol 3-phosphate + H2O → Glycerol 3-phosphate + 2 H+ + octadecenoate (n-C18:1) in the cytosol. Lysophospholipase L2 (2-acylglycerophosphotidate, n-C18:1) (EC 3.1.1.5), encoded by HMPREF1221_RS02215. MetaNetX MNXR69352.
- 2-Acyl-sn-glycero-3-phosphoethanolamine (n-C12:0) + H2O → laurate + sn-Glycero-3-phosphoethanolamine + H+ in the cytosol. Lysophospholipase L2 (2-acylglycerophosphoethanolamine, n-C12:0) (EC 3.1.1.5), encoded by HMPREF1221_RS02215. MetaNetX MNXR94217.
- 2-Acyl-sn-glycero-3-phosphoethanolamine (n-C14:0) + H2O → sn-Glycero-3-phosphoethanolamine + H+ + tetradecanoate (n-C14:0) in the cytosol. Lysophospholipase L2 (2-acylglycerophosphoethanolamine, n-C14:0) (EC 3.1.1.5), encoded by HMPREF1221_RS02215. MetaNetX MNXR3312.
- 2-Acyl-sn-glycero-3-phosphoethanolamine (n-C14:1) + H2O → sn-Glycero-3-phosphoethanolamine + H+ + tetradecenoate (n-C14:1) in the cytosol. Lysophospholipase L2 (2-acylglycerophosphoethanolamine, n-C14:1) (EC 3.1.1.5), encoded by HMPREF1221_RS02215. MetaNetX MNXR94218.
- 2-Acyl-sn-glycero-3-phosphoethanolamine (n-C16:0) + H2O → sn-Glycero-3-phosphoethanolamine + H+ + Hexadecanoate (n-C16:0) in the cytosol. Lysophospholipase L2 (2-acylglycerophosphoethanolamine, n-C16:0) (EC 3.1.1.5), encoded by HMPREF1221_RS02215. MetaNetX MNXR69370.
- 2-Acyl-sn-glycero-3-phosphoethanolamine (n-C16:1) + H2O → sn-Glycero-3-phosphoethanolamine + H+ + Hexadecenoate (n-C16:1) in the cytosol. Lysophospholipase L2 (2-acylglycerophosphoethanolamine, n-C16:1) (EC 3.1.1.5), encoded by HMPREF1221_RS02215. MetaNetX MNXR94219.
- 2-Acyl-sn-glycero-3-phosphoethanolamine (n-C18:0) + H2O → sn-Glycero-3-phosphoethanolamine + H+ + octadecanoate (n-C18:0) in the cytosol. Lysophospholipase L2 (2-acylglycerophosphoethanolamine, n-C18:0) (EC 3.1.1.5), encoded by HMPREF1221_RS02215. MetaNetX MNXR69371.
- 2-Acyl-sn-glycero-3-phosphoethanolamine (n-C18:1) + H2O → sn-Glycero-3-phosphoethanolamine + H+ + octadecenoate (n-C18:1) in the cytosol. Lysophospholipase L2 (2-acylglycerophosphoethanolamine, n-C18:1) (EC 3.1.1.5), encoded by HMPREF1221_RS02215. MetaNetX MNXR94220.
- 2-Acyl-sn-glycero-3-phosphoglycerol (n-C12:0) + H2O → laurate + Glycerophosphoglycerol + H+ in the cytosol. Lysophospholipase L2 (2-acylglycerophosphoglycerol, n-C12:0) (EC 3.1.1.5), encoded by HMPREF1221_RS02215. MetaNetX MNXR94221.
- 2-Acyl-sn-glycero-3-phosphoglycerol (n-C14:0) + H2O → Glycerophosphoglycerol + H+ + tetradecanoate (n-C14:0) in the cytosol. Lysophospholipase L2 (2-acylglycerophosphoglycerol, n-C14:0) (EC 3.1.1.5), encoded by HMPREF1221_RS02215. MetaNetX MNXR94222.
- 2-Acyl-sn-glycero-3-phosphoglycerol (n-C14:1) + H2O → Glycerophosphoglycerol + H+ + tetradecenoate (n-C14:1) in the cytosol. Lysophospholipase L2 (2-acylglycerophosphoglycerol, n-C14:1) (EC 3.1.1.5), encoded by HMPREF1221_RS02215. MetaNetX MNXR94223.
- 2-Acyl-sn-glycero-3-phosphoglycerol (n-C16:0) + H2O → Glycerophosphoglycerol + H+ + Hexadecanoate (n-C16:0) in the cytosol. Lysophospholipase L2 (2-acylglycerophosphoglycerol, n-C16:0) (EC 3.1.1.5), encoded by HMPREF1221_RS02215. MetaNetX MNXR94224.
- 2-Acyl-sn-glycero-3-phosphoglycerol (n-C16:1) + H2O → Glycerophosphoglycerol + H+ + Hexadecenoate (n-C16:1) in the cytosol. Lysophospholipase L2 (2-acylglycerophosphoglycerol, n-C16:1) (EC 3.1.1.5), encoded by HMPREF1221_RS02215. MetaNetX MNXR94225.
- 2-Acyl-sn-glycero-3-phosphoglycerol (n-C18:0) + H2O → Glycerophosphoglycerol + H+ + octadecanoate (n-C18:0) in the cytosol. Lysophospholipase L2 (2-acylglycerophosphoglycerol, n-C18:0) (EC 3.1.1.5), encoded by HMPREF1221_RS02215. MetaNetX MNXR94226.
- 2-Acyl-sn-glycero-3-phosphoglycerol (n-C18:1) + H2O → Glycerophosphoglycerol + H+ + octadecenoate (n-C18:1) in the cytosol. Lysophospholipase L2 (2-acylglycerophosphoglycerol, n-C18:1) (EC 3.1.1.5), encoded by HMPREF1221_RS02215. MetaNetX MNXR94227.

Genes: HMPREF1221_RS07165, HMPREF1221_RS04580, HMPREF1221_RS06680, HMPREF1221_RS02390, HMPREF1221_RS11215, HMPREF1221_RS11245, HMPREF1221_RS06055, HMPREF1221_RS08120, HMPREF1221_RS08530, HMPREF1221_RS02215, HMPREF1221_RS08840